EMBL GEMs Thermotoga profunda AZM34c06: Nucleotides and nucleic acids
Organism: Thermotoga profunda AZM34c06
3 reactions and 5 genes.
The model file names no subsystems; reactions are grouped by the subsystem or pathway that their identifiers have in BiGG, VMH, KEGG or MetaCyc, so a group may be only a fragment of its pathway.

reaction | equation | compartment | EC | gene rule | PMID
ADADir: Deoxycytidine kinase | ATP + Deoxycytidine -> ADP + DCMP + H+ | cytosol | 2.7.1.145, 2.7.1.213, 2.7.1.74 | WP_041083929.1 | -
PRFGS_1: Phosphoribosylformylglycinamidine synthase | ATP + N2-Formyl-N1-(5-phospho-D-ribosyl)glycinamide + L-Glutamine + H2O -> ADP + 2-(Formamido)-N1-(5-phospho-D-ribosyl)acetamidine + L-Glutamate + 2 H+ + Phosphate | cytosol | 6.3.5.3 | WP_041081724.1 and WP_041081726.1 and WP_082025881.1 | -
PRAIS_1: Phosphoribosylaminoimidazole synthetase | ATP + 2-(Formamido)-N1-(5-phospho-D-ribosyl)acetamidine -> ADP + 5-amino-1-(5-phospho-D-ribosyl)imidazole + H+ + Phosphate | cytosol | 6.3.3.1 | WP_041081721.1 | -